A KEGG organism pathway
Organism: Halyomorpha halys (brown marmorated stink bug) (Eukaryotes > Animals > Insects > other Insecta)
The steps and any description are KEGG's general ones. This genome's genes are matched to them by orthology.

Interactions and regulation (reference wiring, genes placed by orthology):
* Rab5 binds Pi3K59F/106677020 [PIK3C3].
* The complex of Dhc64C/sw/Dlic + Rab7 binds the complex of 106677836 [TUBA]/106688651 [TUBA] + betaTub56D/106678129 [TUBB]/106680216 [TUBB].
* 106677836 [TUBA]/106688651 [TUBA] binds betaTub56D/106678129 [TUBB]/106680216 [TUBB].

Genes:
* 106677020: phosphatidylinositol 3-kinase catalytic subunit type 3-like [K00914; EC 2.7.1.137]
* Pi3K59F (106683533): phosphatidylinositol 3-kinase catalytic subunit type 3 [K00914; EC 2.7.1.137]
* fab1 (106682726): 1-phosphatidylinositol-3-phosphate 5-kinase [K00921; EC 2.7.1.150]
* Pi3K92E (106689392): phosphatidylinositol 4,5-bisphosphate 3-kinase catalytic subunit delta isoform [K00922; EC 2.7.1.153]
* 106678605: alkaline phosphatase [K01077; EC 3.1.3.1]
* 106679179: alkaline phosphatase [K01077; EC 3.1.3.1]
* 106679183: alkaline phosphatase [K01077; EC 3.1.3.1]
* 106679188: alkaline phosphatase [K01077; EC 3.1.3.1]
* 106679189: alkaline phosphatase [K01077; EC 3.1.3.1]
* 106679190: alkaline phosphatase [K01077; EC 3.1.3.1]
* 106679195: alkaline phosphatase [K01077; EC 3.1.3.1]
* 106687000: alkaline phosphatase [K01077; EC 3.1.3.1]
* 106689484: alkaline phosphatase [K01077; EC 3.1.3.1]
* 106685198: cathepsin B-like [K01363; EC 3.4.22.1]
* 106689018: cathepsin B-like isoform X1 [K01363; EC 3.4.22.1]
* 106689147: cathepsin B-like [K01363; EC 3.4.22.1]
* 106689154: cathepsin B [K01363; EC 3.4.22.1]
* 106689155: cathepsin B-like cysteine proteinase 4 [K01363; EC 3.4.22.1]
* CtsB (106690036): cathepsin B [K01363; EC 3.4.22.1]
* 106678424: cathepsin L1 [K01365; EC 3.4.22.15]
* 106679110: cathepsin L1-like isoform X1 [K01365; EC 3.4.22.15]
* 106679112: cathepsin L1-like [K01365; EC 3.4.22.15]
* 106679113: cathepsin L1-like [K01365; EC 3.4.22.15]
* 106679805: cathepsin L1 isoform X1 [K01365; EC 3.4.22.15]
* Cp1 (106682597): cathepsin L1 [K01365; EC 3.4.22.15]
* 106684312: cathepsin L1 [K01365; EC 3.4.22.15]
* 106684321: cathepsin L1 [K01365; EC 3.4.22.15]
* 106684490: LOW QUALITY PROTEIN: cathepsin L-like [K01365; EC 3.4.22.15]
* 106684498: cathepsin L1-like [K01365; EC 3.4.22.15]
* 106684499: cathepsin L1-like [K01365; EC 3.4.22.15]
* 106684501: cathepsin L1-like isoform X1 [K01365; EC 3.4.22.15]
* 106684502: cathepsin L1-like [K01365; EC 3.4.22.15]
* 106684503: cathepsin L1-like [K01365; EC 3.4.22.15]
* 106684521: cathepsin L1 [K01365; EC 3.4.22.15]
* 106684523: cathepsin L1-like [K01365; EC 3.4.22.15]
* 106687112: cathepsin L1-like [K01365; EC 3.4.22.15]
* 106687113: cathepsin L1-like isoform X1 [K01365; EC 3.4.22.15]
* 106689926: cathepsin L1 [K01365; EC 3.4.22.15]
* 106690107: cathepsin L1-like isoform X1 [K01365; EC 3.4.22.15]
* 106690550: cathepsin L1-like [K01365; EC 3.4.22.15]
* 106690564: cathepsin L1-like [K01365; EC 3.4.22.15]
* 106691003: cathepsin L1-like [K01365; EC 3.4.22.15]
* 106691004: cathepsin L1-like [K01365; EC 3.4.22.15]
* 106691005: cathepsin L1-like [K01365; EC 3.4.22.15]
* 106691006: cathepsin L1-like [K01365; EC 3.4.22.15]
* 106691202: digestive cysteine proteinase 1-like [K01365; EC 3.4.22.15]
* 106691516: cathepsin L1 isoform X1 [K01365; EC 3.4.22.15]
* 106677347: uncharacterized protein LOC106677347 [K01379; EC 3.4.23.5]
* 106677349: lysosomal aspartic protease [K01379; EC 3.4.23.5]
* 106677813: procardosin-A [K01379; EC 3.4.23.5]
* 106679806: aspartic proteinase A3-like [K01379; EC 3.4.23.5]
* 106679810: aspartic proteinase-like isoform X1 [K01379; EC 3.4.23.5]
* 106681111: pepsin-2B-like isoform X1 [K01379; EC 3.4.23.5]
* 106682325: cathepsin D-like [K01379; EC 3.4.23.5]
* 106682496: aspartic proteinase A3 isoform X1 [K01379; EC 3.4.23.5]
* cathD (106684832): lysosomal aspartic protease [K01379; EC 3.4.23.5]
* 106689815: aspartic proteinase oryzasin-1-like isoform X1 [K01379; EC 3.4.23.5]
* 106690232: lysosomal aspartic protease-like [K01379; EC 3.4.23.5]
* 106690635: cathepsin D [K01379; EC 3.4.23.5]
* 112210518: lysosomal aspartic protease-like [K01379; EC 3.4.23.5]
* shi (106688754): dynamin 1/3 [K01528; EC 3.6.5.5]
* VhaSFD (106692019): V-type H+-transporting ATPase subunit H [K02144]
* 106678503: V-type H+-transporting ATPase subunit A [K02145; EC 7.1.2.2]
* VhaAC39-1 (106692460): V-type H+-transporting ATPase subunit d [K02146]
* Vha55 (106678346): V-type H+-transporting ATPase subunit B [K02147]
* Vha44 (106682848): V-type H+-transporting ATPase subunit C [K02148]
* 106688367: V-type H+-transporting ATPase subunit C [K02148]
* 106679511: V-type H+-transporting ATPase subunit D [K02149]
* 106690450: V-type proton ATPase subunit E [K02150]
* 106680927: V-type proton ATPase subunit F 1 [K02151]
* Vha13 (106684089): V-type H+-transporting ATPase subunit G [K02152]
* VhaM9.7-a (106682140): V-type H+-transporting ATPase subunit e [K02153]
* Vha100-2 (106684330): V-type H+-transporting ATPase subunit a [K02154]
* 106684339: V-type H+-transporting ATPase subunit a [K02154]
* Vha100-1 (106686303): V-type H+-transporting ATPase subunit a [K02154]
* 106686309: V-type H+-transporting ATPase subunit a [K02154]
* 106680090: V-type H+-transporting ATPase 16kDa proteolipid subunit [K02155]
* Pi3K21B (106692677): phosphatidylinositol 3-kinase regulatory subunit alpha [K02649]
* 106684080: V-type H+-transporting ATPase 21kDa proteolipid subunit [K03661]
* 106687598: V-type H+-transporting ATPase S1 subunit [K03662]
* RhoL (106682867): Ras-related C3 botulinum toxin substrate 1 [K04392]
* Mtl (106683562): Ras-related C3 botulinum toxin substrate 1 [K04392]
* 106684616: Ras-related C3 botulinum toxin substrate 1 [K04392]
* DCTN1-p150 (106678446): dynactin 1 [K04648]
* Tsp (106680154): cartilage oligomeric matrix protein [K04659]
* 106687443: actin, clone 403 [K05692]
* mys (106687942): integrin beta-PS isoform X1 [K05719]
* 106683689: lysosome-associated membrane glycoprotein 2-like [K06528]
* 106686228: protein transport protein SEC61 subunit gamma and related proteins [K07342]
* 106677836: tubulin alpha-1 chain [K07374]
* 106688651: tubulin alpha-3 chain isoform X1 [K07374]
* 106678129: tubulin beta-1 chain [K07375]
* 106680216: tubulin beta-1 chain isoform X2 [K07375]
* betaTub56D (106682026): tubulin beta-1 chain isoform X2 [K07375]
* 106686320: Ras-related protein Rab-27A [K07885]
* Rab5 (106683676): Ras-related protein Rab-5B [K07888]
* Rab7 (106687218): ras-related protein rab7 [K07897; EC 3.6.5.2]
* 106680967: calmegin isoform X2 [K08054]
* Calr (106681650): calreticulin [K08057]
* Vps15 (106679374): phosphoinositide 3-kinase regulatory subunit 4 [K08333; EC 2.7.11.1]
* 106677358: beclin-1-like protein isoform X1 [K08334]
* Atg6 (106679143): beclin-1-like protein isoform X1 [K08334]
* 106680198: beclin-1-like protein [K08334]
* 106680210: beclin-1-like protein [K08334]
* 106680220: beclin-1-like protein [K08334]
* 106680226: beclin-1-like protein isoform X1 [K08334]
* Atg12 (106690529): autophagy protein 12-like isoform X1 [K08336]
* Atg7 (106678091): ubiquitin-like modifier-activating enzyme ATG7 [K08337]
* Atg5 (106692107): autophagy protein 5 [K08339]
* Atg8a (106692489): gamma-aminobutyric acid receptor-associated protein [K08341]
* 106683692: cysteine protease ATG4B-like [K08342; EC 3.4.22.-]
* Atg3 (106683222): ubiquitin-like-conjugating enzyme ATG3 isoform X1 [K08343]
* Syx18 (106681769): syntaxin 18 [K08492]
* Vamp7 (106687361): vesicle-associated membrane protein 7 [K08515]
* Sec22 (106687474): vesicle transport protein SEC22 [K08517]
* Sec61beta (106682062): protein transport protein SEC61 subunit beta [K09481]
* Dhc64C (106677748): dynein cytoplasmic 1 heavy chain [K10413]
* sw (106689153): dynein cytoplasmic 1 intermediate chain [K10415]
* Dlic (106682034): dynein cytoplasmic 1 light intermediate chain [K10416]
* 106682709: dynein cytoplasmic 2 light intermediate chain [K10417]
* 106688433: dynein light chain roadblock-type [K10419]
* robl (106692703): dynein light chain roadblock-type [K10419]
* Dlc90F (106683469): dynein light chain Tctex-type 1/3 [K10420]
* 106683862: dynein light chain Tctex-type 1/3 [K10420]
* DCTN2-p50 (106692446): dynactin 2 [K10424]
* DCTN3-p24 (106680258): dynactin 3 [K10425]
* DCTN4-p62 (106682171): dynactin 4 [K10426]
* DCTN5-p25 (106677530): dynactin 5 [K10427]
* DCTN6-p27 (106693009): dynactin 6 [K10428]
* Sec61alpha (106682683): protein transport protein SEC61 subunit alpha [K10956]
* 106686129: uncharacterized protein [K11140; EC 3.4.11.2]
* 106689061: aminopeptidase N [K11140; EC 3.4.11.2]
* Hrs (106687300): hepatocyte growth factor-regulated tyrosine kinase substrate [K12182]
* Nos (106678228): nitric-oxide synthase, brain [K13240; EC 1.14.13.39]
* Syx7 (106677791): syntaxin 12/13 [K13813]
* emp (106686376): scavenger receptor class B, member 1 [K13885]
* 106692013: scavenger receptor class B, member 1 [K13885]
* Arp1 (106682280): centractin [K16575]
* Arp10 (106679507): actin-related protein 10 [K16576]
* Atg16 (106678717): autophagy-related protein 16-1 [K17890]
* 112210050: autophagy-related protein 16-1-like [K17890]
* Rubicon (106683220): run domain Beclin-1-interacting and cysteine-rich domain-containing protein isoform X1 [K19330]
* Rabex-5 (106678175): Rab5 GDP/GTP exchange factor [K20131]
* 112210040: oxysterol-binding protein-related protein 1/2 [K20174]
* Vps11 (106687385): vacuolar protein sorting-associated protein 11 homolog [K20179]
* Vps16A (106680907): vacuolar protein sorting-associated protein 16 homolog [K20180]
* dor (106684601): vacuolar protein sorting-associated protein 18 homolog [K20181]
* car (106689232): vacuolar protein sorting-associated protein 33A isoform X1 [K20182]
* Vps39 (106681914): vam6/Vps39-like protein [K20183]
* lt (106685691): vacuolar protein sorting-associated protein 41 homolog [K20184]
* Mon1 (106679646): vacuolar fusion protein MON1 [K20195]
* Uvrag (106687545): UV radiation resistance associated protein [K21249]
* Ccz1 (106683334): vacuolar fusion protein CCZ1, animal type [K27045]
* Gapvd1 (106688760): GTPase-activating protein and VPS9 domain-containing protein 1 [K27566]

Name of this pathway: Phagosome - Halyomorpha halys (brown marmorated stink bug)
KEGG pathway hhal04145
Class: Cellular Processes > Transport and catabolism
